A KEGG organism pathway
Organism: Moorena producens (Prokaryotes > Bacteria > Cyanobacteriota > Moorena)
The steps and any description are KEGG's general ones. This genome's genes are matched to them by orthology.

[Reaction sequence 1]
1) beta-D-Glucose 6-phosphate => D-Glucono-1,5-lactone 6-phosphate. beta-D-Glucose 6-phosphate + NADP+ <=> D-Glucono-1,5-lactone 6-phosphate + NADPH + H+ (R02736, EC 1.1.1.363, 1.1.1.49). Catalysed by glucose-6-phosphate 1-dehydrogenase: BJP34_26240. Alternatively: beta-D-Glucose 6-phosphate + NAD+ <=> D-Glucono-1,5-lactone 6-phosphate + NADH + H+ (R10907, EC 1.1.1.363). Catalysed by glucose-6-phosphate 1-dehydrogenase: BJP34_26240.
2) D-Glucono-1,5-lactone 6-phosphate => 6-Phospho-D-gluconate. D-Glucono-1,5-lactone 6-phosphate + H2O <=> 6-Phospho-D-gluconate (R02035, EC 3.1.1.31). Catalysed by 6-phosphogluconolactonase: BJP34_13730.
3) 6-Phospho-D-gluconate => D-Ribulose 5-phosphate. 6-Phospho-D-gluconate + NADP+ <=> D-Ribulose 5-phosphate + CO2 + NADPH + H+ (R01528, EC 1.1.1.44). Catalysed by 6-phosphogluconate dehydrogenase: BJP34_20025. Alternatively: 6-Phospho-D-gluconate + NAD+ <=> D-Ribulose 5-phosphate + CO2 + NADH + H+ (R10221, EC 1.1.1.343). Catalysed by 6-phosphogluconate dehydrogenase: BJP34_20025.
4) D-Ribulose 5-phosphate <=> D-Xylulose 5-phosphate (R01529, EC 5.1.3.1). Catalysed by ribulose-phosphate 3-epimerase: BJP34_15670.
5) From the product of step 3: D-Ribulose 5-phosphate <=> D-Ribose 5-phosphate. D-Ribose 5-phosphate <=> D-Ribulose 5-phosphate (R01056, EC 5.3.1.6). Catalysed by ribose 5-phosphate isomerase A: BJP34_11675.
6) D-Ribose 5-phosphate + D-Xylulose 5-phosphate <=> Sedoheptulose 7-phosphate + D-Glyceraldehyde 3-phosphate. Sedoheptulose 7-phosphate + D-Glyceraldehyde 3-phosphate <=> D-Ribose 5-phosphate + D-Xylulose 5-phosphate (R01641, EC 2.2.1.1). Catalysed by transketolase: BJP34_21275, BJP34_26755.
7) Sedoheptulose 7-phosphate + D-Glyceraldehyde 3-phosphate <=> D-Erythrose 4-phosphate + D-Fructose 6-phosphate (R08575, EC 2.2.1.2). Catalysed by transaldolase: BJP34_26245.
8) D-Erythrose 4-phosphate + D-Xylulose 5-phosphate <=> D-Fructose 6-phosphate + D-Glyceraldehyde 3-phosphate. D-Fructose 6-phosphate + D-Glyceraldehyde 3-phosphate <=> D-Erythrose 4-phosphate + D-Xylulose 5-phosphate (R01067, EC 2.2.1.1). Catalysed by transketolase: BJP34_21275, BJP34_26755.
9) D-Fructose 6-phosphate <=> alpha-D-Glucose 6-phosphate. alpha-D-Glucose 6-phosphate <=> D-Fructose 6-phosphate (R13199, EC 5.3.1.9). Catalysed by glucose-6-phosphate isomerase: pgi (BJP34_06980).
10) alpha-D-Glucose 6-phosphate <=> beta-D-Glucose 6-phosphate (R02739, EC 5.3.1.9). Catalysed by glucose-6-phosphate isomerase: pgi.

[Reaction sequence 2 (genes listed for only part of it)]
1) D-Ribulose 5-phosphate + Formaldehyde <=> D-arabino-Hex-3-ulose 6-phosphate. Reaction R05338. No gene is listed for this step.
2) D-arabino-Hex-3-ulose 6-phosphate <=> D-Fructose 6-phosphate. Reaction R05339. No gene is listed for this step.
3) D-Fructose 6-phosphate => D-Fructose 1,6-bisphosphate. ATP + D-Fructose 6-phosphate <=> ADP + D-Fructose 1,6-bisphosphate (R00756, EC 2.7.1.11). Catalysed by ATP-dependent phosphofructokinase / diphosphate-dependent phosphofructokinase: BJP34_26260.
4) D-Fructose 1,6-bisphosphate <=> D-Glyceraldehyde 3-phosphate. D-Fructose 1,6-bisphosphate <=> Glycerone phosphate + D-Glyceraldehyde 3-phosphate (R01068, EC 4.1.2.13). Catalysed by fructose-bisphosphate aldolase, class II: BJP34_02410; fructose-bisphosphate aldolase / 2-amino-3,7-dideoxy-D-threo-hept-6-ulosonate synthase: BJP34_11730.

[Further reactions]
  2-Dehydro-3-deoxy-6-phospho-D-gluconate <=> D-Glyceraldehyde 3-phosphate + Pyruvate (R05605, EC 4.1.2.14). Catalysed by 2-dehydro-3-deoxyphosphogluconate aldolase / (4S)-4-hydroxy-2-oxoglutarate aldolase: BJP34_29945.
  D-Ribose 5-phosphate <=> 5-Phospho-alpha-D-ribose 1-diphosphate. ATP + D-Ribose 5-phosphate <=> AMP + 5-Phospho-alpha-D-ribose 1-diphosphate (R01049, EC 2.7.6.1). Catalysed by ribose-phosphate pyrophosphokinase: BJP34_32560.
  D-Fructose 6-phosphate <=> D-Fructose 1,6-bisphosphate. Diphosphate + D-Fructose 6-phosphate <=> Orthophosphate + D-Fructose 1,6-bisphosphate (R00764, EC 2.7.1.90). Catalysed by ATP-dependent phosphofructokinase / diphosphate-dependent phosphofructokinase: BJP34_26260.
  D-Fructose 1,6-bisphosphate => D-Fructose 6-phosphate. D-Fructose 1,6-bisphosphate + H2O <=> D-Fructose 6-phosphate + Orthophosphate (R00762, EC 3.1.3.11). Catalysed by fructose-1,6-bisphosphatase I: BJP34_26255; fructose-1,6-bisphosphatase II / sedoheptulose-1,7-bisphosphatase: BJP34_06495.
  alpha-D-Glucose 6-phosphate <=> beta-D-Fructose 6-phosphate (R02740, EC 5.3.1.9). Catalysed by glucose-6-phosphate isomerase: pgi.
  D-Glucono-1,5-lactone => D-Gluconic acid. D-Glucono-1,5-lactone + H2O <=> D-Gluconic acid (R01519, EC 3.1.1.17). Catalysed by gluconolactonase: BJP34_11355.
  D-Ribose <=> D-Ribose 5-phosphate. ATP + D-Ribose <=> ADP + D-Ribose 5-phosphate (R01051, EC 2.7.1.15). Catalysed by ribokinase: BJP34_15265.
  alpha-D-Ribose 1-phosphate <=> D-Ribose 5-phosphate (R01057, EC 5.4.2.2). Catalysed by phosphoglucomutase: BJP34_08085.
  2-Deoxy-D-ribose 5-phosphate <=> D-Glyceraldehyde 3-phosphate. 2-Deoxy-D-ribose 5-phosphate <=> D-Glyceraldehyde 3-phosphate + Acetaldehyde (R01066, EC 4.1.2.4). Catalysed by deoxyribose-phosphate aldolase: BJP34_27330.
  Deoxyribose <=> 2-Deoxy-D-ribose 5-phosphate. 2-Deoxy-D-ribose 5-phosphate + ADP <=> Deoxyribose + ATP (R02750, EC 2.7.1.15). Catalysed by ribokinase: BJP34_15265.

This pathway is Pentose phosphate pathway - Moorena producens.
KEGG pathway mpro00030
Class: Metabolism > Carbohydrate metabolism

[Modules complete in this genome]
  Pentose phosphate pathway (Pentose phosphate cycle) (M00004)
  PRPP biosynthesis, ribose-5P => PRPP (M00005)
  Pentose phosphate pathway, oxidative phase, glucose-6P => ribulose-5P (M00006)
  Pentose phosphate pathway, non-oxidative phase, fructose-6P => ribose-5P (M00007)
